3,8-divinyl-chlorophyllide a biosynthesis I (aerobic, light-dependent) in Minicystis rosea
Subsystem of Minicystis-rosea (paromita98/RECONSTRUCTION-OF-GENOME-SCALE-METABOLIC-MODEL), a genome-scale metabolic model of Minicystis rosea. It holds 4 reactions and 1 gene.

1. Uroporphyrinogen-III carboxy-lyase (rxn02288_c0), EC 4.1.1.37
   4 H+ + UroporphyrinogenIII -> 4 CO2 + CoproporphyrinogenIII  (cytosol)
   Genes: NZ_CP016211_1_10454961_10455983
   KEGG R03197; MetaNetX MNXR105140

2. Coproporphyrinogen:oxygen oxidoreductase(decarboxylating) (rxn02303_c0), EC 1.3.3.3
   2 H+ + O2 + CoproporphyrinogenIII -> 2 CO2 + 2 H2O + ProtoporphyrinogenIX  (cytosol)
   KEGG R03220; MetaNetX MNXR96880

3. coproporphyrinogen oxidase (rxn12220_c0), EC 1.3.3.3
   2 H+ + 2 O2 + CoproporphyrinogenIII -> 2 CO2 + 2 H2O2 + ProtoporphyrinogenIX  (cytosol)

4. Uroporphyrinogen I carboxy-lyase (rxn03384_c0), EC 4.1.1.37
   4 H+ + UroporphyrinogenI -> 4 CO2 + CoproporphyrinogenI  (cytosol)
   Genes: NZ_CP016211_1_10454961_10455983
   KEGG R04972; MetaNetX MNXR105141